One subsystem of EMBL GEMs Gordonia malaquae NBRC 108250, a genome-scale metabolic model of Gordonia malaquae NBRC 108250: 73 reactions and 53 genes.
The model file names no subsystems; reactions are grouped by the subsystem or pathway that their identifiers have in BiGG, VMH, KEGG or MetaCyc, so a group may be only a fragment of its pathway.

reaction | equation | compartment | EC | gene rule | PMID
Adenosine deaminase | Adenosine + H+ + H2O -> Inosine + Ammonium | cytosol | 3.5.4.4 | WP_008379905.1 | -
Purine-nucleoside phosphorylase (Inosine) | Inosine + Phosphate <-> Hypoxanthine + Alpha-D-Ribose 1-phosphate | cytosol | 2.4.2.15 | WP_008379884.1 | -
Hypoxanthine phosphoribosyltransferase (Hypoxanthine) | Hypoxanthine + 5-Phospho-alpha-D-ribose 1-diphosphate -> IMP + Diphosphate | cytosol | 2.4.2.8 | WP_008379502.1 | -
Purine-nucleoside phosphorylase (Deoxyinosine) | Deoxyinosine + Phosphate <-> 2-Deoxy-D-ribose 1-phosphate + Hypoxanthine | cytosol | 2.4.2.4 | WP_008379884.1 | -
Purine-nucleoside phosphorylase (Deoxyadenosine) | Deoxyadenosine + Phosphate <-> 2-Deoxy-D-ribose 1-phosphate + Adenine | cytosol | 2.4.2.1 | WP_008379884.1 | -
Purine-nucleoside phosphorylase (Deoxyguanosine) | Deoxyguanosine + Phosphate <-> 2-Deoxy-D-ribose 1-phosphate + Guanine | cytosol | 2.4.2.4 | WP_008379884.1 | -
Thymidine phosphorylase | Phosphate + Thymidine <-> 2-Deoxy-D-ribose 1-phosphate + Thymine | cytosol | 2.4.2.4 | WP_008380866.1 | -
Purine-nucleoside phosphorylase (Guanosine) | Guanosine + Phosphate <-> Guanine + Alpha-D-Ribose 1-phosphate | cytosol | 2.4.2.15 | WP_008379884.1 | -
Purine-nucleoside phosphorylase (Adenosine) | Adenosine + Phosphate <-> Adenine + Alpha-D-Ribose 1-phosphate | cytosol | 2.4.2.1 | WP_008379884.1 | -
Adenine phosphoribosyltransferase | Adenine + 5-Phospho-alpha-D-ribose 1-diphosphate -> AMP + Diphosphate | cytosol | 2.4.2.8 | WP_008378014.1 | -
Purine-nucleoside phosphorylase (Xanthosine) | Phosphate + Xanthosine <-> Alpha-D-Ribose 1-phosphate + Xanthine | cytosol | 2.4.2.1 | WP_008379884.1 | -
Xanthine dehydrogenase | H2O + NAD+ + Xanthine -> H+ + NADH + Urate | cytosol | 1.17.1.4 | WP_040520488.1 | -
Adenylate kinase | AMP + ATP <-> 2 ADP | cytosol | 2.7.4.3 | WP_008375937.1 | -
Adentylate kinase (GTP) | AMP + GTP <-> ADP + GDP | cytosol | 2.7.4.4 | WP_008375937.1 | -
Adenylate cyclase | ATP -> CAMP + Diphosphate | cytosol | 4.6.1.1 | WP_008376268.1 or WP_008376453.1 or WP_008379537.1 | -
3',5'-cyclic-nucleotide phosphodiesterase | CAMP + H2O -> AMP + H+ | cytosol | 3.1.4.53 | WP_008377036.1 | -
Adenosine kinase | Adenosine + ATP -> ADP + AMP + H+ | cytosol | 2.7.1.74 | WP_008376811.1 | -
ADPribose diphosphatase | ADPribose + H2O -> AMP + 2 H+ + Alpha-D-Ribose 5-phosphate | cytosol | 3.6.1.13 | WP_008376688.1 or WP_008377676.1 or WP_008381798.1 or WP_085950683.1 | -
Ap4A synthetase | 2 ATP + H+ -> P1,P4-Bis(5'-adenosyl) tetraphosphate + Diphosphate | cytosol | 2.7.7 | WP_008377321.1 | -
Ap4A hydrolase | P1,P4-Bis(5'-adenosyl) tetraphosphate + H2O -> 2 ADP + 2 H+ | cytosol | 3.6.1.41 | WP_008378067.1 or WP_008378516.1 | -
ATP amine hydrolysis (spontaneous) | ATP + H+ + H2O -> ITP + Ammonium | cytosol | 3.5.4.18 | none (spontaneous) | -
Adentylate kinase (ITP) | AMP + ITP <-> ADP + IDP | cytosol | - | WP_008375937.1 | -
Nucleoside-triphosphatase (ITP) | H2O + ITP -> H+ + IDP + Phosphate | cytosol | 3.6.1.5 | WP_008375877.1 | -
Nucleoside triphosphate pyrophosphorylase (itp) | H2O + ITP -> H+ + IMP + Diphosphate | cytosol | 3.6.1.8 | WP_008378797.1 | -
Cytosine deaminase | Cytosine + H+ + H2O -> Ammonium + Uracil | cytosol | 3.5.4.1 | WP_008377756.1 | -
Pyrimidine oxygenase | H+ + NADH + O2 + Uracil -> NAD+ + Ureidoacrylate peracid | cytosol | - | (WP_008377063.1 and WP_008381188.1) or (WP_008377907.1 and WP_008381188.1) or (WP_008381188.1 and WP_008381667.1) | -
Peroxyureidoacrylate hydrolase | H2O + Ureidoacrylate peracid -> Carbamate + H+ + Peroxyaminoacrylate | cytosol | 3.5.1.110 | WP_008377696.1 | -
Carbamate deaminase | Carbamate + 2 H+ -> CO2 + Ammonium | cytosol | 4.2.1.104 | none (spontaneous) | -
Peroxyaminoacrylate reductase | NADH + Peroxyaminoacrylate -> 3-Aminoacrylate + H2O + NAD+ | cytosol | - | WP_008380013.1 | -
3-aminoacrylate hydrolase | 3-Aminoacrylate + H+ + H2O -> Malonate semialdehyde + Ammonium | cytosol | 3.5.1.- | WP_008381558.1 | -
Uracil phosphoribosyltransferase | 5-Phospho-alpha-D-ribose 1-diphosphate + Uracil -> Diphosphate + UMP | cytosol | 2.4.2.9 | WP_008377969.1 or WP_040520220.1 | -
UMP kinase | ATP + UMP <-> ADP + UDP | cytosol | 2.7.4.4 | WP_008378428.1 or WP_008381779.1 | -
Cytidylate kinase (CMP) | ATP + CMP <-> ADP + CDP | cytosol | 2.7.4.25 | WP_008381779.1 | -
Nucleoside-diphosphate kinase (ATP:CDP) | ATP + CDP <-> ADP + CTP | cytosol | 2.7.4.6 | WP_040519809.1 | -
Nucleoside-triphosphatase (CTP) | CTP + H2O -> CDP + H+ + Phosphate | cytosol | 3.6.1.5 | WP_008375877.1 | -
Ribonucleoside-diphosphate reductase (CDP) | CDP + Reduced thioredoxin -> DCDP + H2O + Oxidized thioredoxin | cytosol | 1.17.4.1 | WP_008381440.1 or WP_040520308.1 or (WP_008378195.1 and WP_040519750.1) | -
Cytidylate kinase (dCMP) | ATP + DCMP <-> ADP + DCDP | cytosol | 2.7.4.25 | WP_008381779.1 | -
Nucleoside-diphosphate kinase (ATP:dCDP) | ATP + DCDP <-> ADP + DCTP | cytosol | 2.7.4.6 | WP_040519809.1 | -
DCTP deaminase | DCTP + H+ + H2O -> DUTP + Ammonium | cytosol | 3.5.4.13 | WP_008380794.1 | -
DUTP diphosphatase | DUTP + H2O -> DUMP + H+ + Diphosphate | cytosol | 3.6.1.23 | WP_008379202.1 | -
Thymidylate synthase | DUMP + 5,10-Methylenetetrahydrofolate -> 7,8-Dihydrofolate + DTMP | cytosol | 2.1.1.45 | WP_008379299.1 or WP_008380489.1 or WP_008382219.1 | -
DTMP kinase | ATP + DTMP <-> ADP + DTDP | cytosol | 2.7.4.9 | WP_008375898.1 | -
Nucleoside-diphosphate kinase (ATP:dTDP) | ATP + DTDP <-> ADP + DTTP | cytosol | 2.7.4.6 | WP_040519809.1 | -
Nucleoside triphosphate pyrophosphorylase (dttp) | DTTP + H2O -> DTMP + H+ + Diphosphate | cytosol | 3.6.1.19 | WP_008381955.1 | -
Nucleoside-diphosphate kinase (ATP:dUDP) | ATP + DUDP <-> ADP + DUTP | cytosol | 2.7.4.6 | WP_040519809.1 | -
Nucleoside triphosphate pyrophosphorylase (dctp) | DCTP + H2O -> DCMP + H+ + Diphosphate | cytosol | 3.6.1.65 | WP_008378260.1 or WP_008381955.1 | -
Nucleoside triphosphate pyrophosphorylase (ctp) | CTP + H2O -> CMP + H+ + Diphosphate | cytosol | 3.6.1.8 | WP_008378260.1 or WP_008381955.1 | -
GTP diphosphohydrolase | GTP + 2 H2O -> GMP + 2 H+ + 2 Phosphate | cytosol | 3.6.1.5 | WP_040519718.1 | -
Guanylate kinase (GMP:ATP) | ATP + GMP <-> ADP + GDP | cytosol | 2.7.4.8 | WP_008377954.1 or WP_008379480.1 | -
GTP amine hydrolysis (spontaneous) | GTP + H+ + H2O -> Ammonium + XTP | cytosol | - | none (spontaneous) | -
Nucleoside triphosphate pyrophosphorylase (xtp) | H2O + XTP -> H+ + Diphosphate + Xanthosine 5'-phosphate | cytosol | 3.6.1.66 | WP_008378797.1 | -
Nucleoside-diphosphate kinase (ATP:GDP) | ATP + GDP <-> ADP + GTP | cytosol | 2.7.4.6 | WP_040519809.1 | -
Nucleoside-diphosphate kinase (ATP:UDP) | ATP + UDP <-> ADP + UTP | cytosol | 2.7.4.6 | WP_040519809.1 | -
Nucleoside triphosphate pyrophosphorylase (utp) | H2O + UTP -> H+ + Diphosphate + UMP | cytosol | 3.6.1.8 | WP_008381955.1 | -
Nicotinate-nucleotide adenylyltransferase | ATP + H+ + Nicotinate D-ribonucleotide <-> Deamino-NAD+ + Diphosphate | cytosol | 2.7.7.18 | WP_008380725.1 or WP_040520588.1 | -
Nucleoside-triphosphatase (GTP) | GTP + H2O -> GDP + H+ + Phosphate | cytosol | 3.6.5.6 | WP_008375877.1 | -
Nucleoside triphosphate pyrophosphorylase (gtp) | GTP + H2O -> GMP + H+ + Diphosphate | cytosol | 3.6.1.8 | WP_008381955.1 | -
Nucleoside triphosphate pyrophosphorylase (atp) | ATP + H2O -> AMP + H+ + Diphosphate | cytosol | 3.6.1.8 | WP_008381955.1 | -
Nucleoside triphosphate tripolyhydrolase | GTP + H2O -> Guanosine + Inorganic triphosphate | cytosol | - | WP_008380257.1 | -
Ribonucleoside-diphosphate reductase (ADP) | ADP + Reduced thioredoxin -> DADP + H2O + Oxidized thioredoxin | cytosol | 1.17.4.1 | WP_008381440.1 or WP_040520308.1 | -
Deoxyadenylate kinase | ATP + DAMP <-> ADP + DADP | cytosol | 2.7.4.3 | WP_008381421.1 | -
Nucleoside-diphosphate kinase (ATP:dADP) | ATP + DADP <-> ADP + DATP | cytosol | 2.7.4.6 | WP_040519809.1 | -
DATP amine hydrolysis (spontaneous) | DATP + H+ + H2O -> DITP + Ammonium | cytosol | - | none (spontaneous) | -
Nucleoside triphosphate pyrophosphorylase (ditp) | DITP + H2O -> DIMP + H+ + Diphosphate | cytosol | 3.6.1.66 | WP_008378797.1 | -
5'-nucleotidase (dIMP) | DIMP + H2O -> Deoxyinosine + Phosphate | cytosol | - | - | -
Nucleoside triphosphate pyrophosphorylase (datp) | DATP + H2O -> DAMP + H+ + Diphosphate | cytosol | 3.6.1.19 | WP_008381955.1 | -
Ribonucleoside-diphosphate reductase (GDP) | GDP + Reduced thioredoxin -> DGDP + H2O + Oxidized thioredoxin | cytosol | 1.17.4.1 | WP_008381440.1 or WP_040520308.1 or (WP_008378195.1 and WP_040519750.1) | -
Deoxyguanylate kinase (dGMP:ATP) | ATP + DGMP <-> ADP + DGDP | cytosol | 2.7.4.8 | WP_008377954.1 or WP_008379480.1 | -
Nucleoside-diphosphate kinase (ATP:dGDP) | ATP + DGDP <-> ADP + DGTP | cytosol | 2.7.4.6 | WP_040519809.1 | -
Nucleoside triphosphate pyrophosphorylase (dgtp) | DGTP + H2O -> DGMP + H+ + Diphosphate | cytosol | 3.6.1.19 | WP_008381955.1 | -
Nucleoside triphosphate tripolyhydrolase | DGTP + H2O -> Deoxyguanosine + Inorganic triphosphate | cytosol | 3.1.5.1 | WP_008380257.1 | -
Ribonucleoside-diphosphate reductase (UDP) | Reduced thioredoxin + UDP -> DUDP + H2O + Oxidized thioredoxin | cytosol | 1.17.4.1 | WP_008381440.1 or WP_040520308.1 | -
Xanthosine hydrolase | H2O + Xanthosine -> D-Ribose + Xanthine | cytosol | 3.2.2.1 | - | -

Genes: WP_008381558.1, WP_008379905.1, WP_008375937.1, WP_008376268.1, WP_008376453.1, WP_008379537.1, WP_008376811.1, WP_008376688.1, WP_008377676.1, WP_008381798.1, WP_085950683.1, WP_008378014.1, WP_008378067.1, WP_008378516.1, WP_008377321.1, WP_008377756.1, WP_008381779.1, WP_008381421.1, WP_008380794.1, WP_008377954.1, WP_008379480.1, WP_008375898.1, WP_008379202.1, WP_040519718.1, WP_008379502.1, WP_040519809.1, WP_008380725.1, WP_040520588.1, WP_008375877.1, WP_008381955.1, WP_008378797.1, WP_008378260.1, WP_008380257.1, WP_008377036.1, WP_008380013.1, WP_008379884.1, WP_008377063.1, WP_008381188.1, WP_008377907.1, WP_008381667.1, WP_008381440.1, WP_040520308.1, WP_008378195.1, WP_040519750.1, WP_008380866.1, WP_008379299.1, WP_008380489.1, WP_008382219.1, WP_008378428.1, WP_008377969.1, WP_040520220.1, WP_008377696.1, WP_040520488.1

Subsystem: Nucleotide Salvage Pathway